ecModel_batch_improved (Yeast-Species-GEMs, ec_Saccharomyces_eubayanus_GEM): Reactions with no subsystem (part 7 of 20)
Organism: Saccharomyces eubayanus
3516 reactions and 650 genes.

- phosphatidyl-L-serine (1-18:1, 2-16:1) [endoplasmic reticulum membrane] + 1.0288e-10 prot_A0A0L8RH87 [cytoplasm] => phosphatidyl-L-serine (1-18:1, 2-16:1) [cell envelope]. phosphatidyl-L-serine (1-18:1, 2-16:1) transport, ER membrane-cell envelope (No1), encoded by A0A0L8RH87_SACEU.
- phosphatidyl-L-serine (1-18:1, 2-16:1) [cell envelope] + 1.0288e-10 prot_A0A0L8RH87 [cytoplasm] => phosphatidyl-L-serine (1-18:1, 2-16:1) [endoplasmic reticulum membrane]. phosphatidyl-L-serine (1-18:1, 2-16:1) transport, ER membrane-cell envelope (reversible) (No1), encoded by A0A0L8RH87_SACEU.
- 1.0288e-10 prot_A0A0L8RDH4 [cytoplasm] + pmet_r_3816_REV [Golgi membrane] => phosphatidyl-L-serine (1-18:1, 2-16:1) [endoplasmic reticulum membrane]. phosphatidyl-L-serine (1-18:1, 2-16:1) transport, ER membrane-Golgi membrane (reversible) (No2), encoded by A0A0L8RDH4_SACEU.
- 1.0288e-10 prot_A0A0L8RDH4 [cytoplasm] + pmet_r_3817 [endoplasmic reticulum membrane] => phosphatidyl-L-serine (1-16:0, 2-18:1) [Golgi membrane]. phosphatidyl-L-serine (1-16:0, 2-18:1) transport, ER membrane-Golgi membrane (No2), encoded by A0A0L8RDH4_SACEU.
- phosphatidyl-L-serine (1-16:0, 2-18:1) => pmet_r_3817_REV in the Golgi membrane. phosphatidyl-L-serine (1-16:0, 2-18:1) transport, ER membrane-Golgi membrane (reversible) (arm), encoded by A0A0L8RH87_SACEU or A0A0L8RDH4_SACEU.
- 1.0288e-10 prot_A0A0L8RH87 [cytoplasm] + pmet_r_3817_REV [Golgi membrane] => phosphatidyl-L-serine (1-16:0, 2-18:1) [endoplasmic reticulum membrane]. phosphatidyl-L-serine (1-16:0, 2-18:1) transport, ER membrane-Golgi membrane (reversible) (No1), encoded by A0A0L8RH87_SACEU.
- phosphatidyl-L-serine (1-16:0, 2-18:1) [endoplasmic reticulum membrane] => 0.762018 phosphatidyl-L-serine backbone [endoplasmic reticulum membrane] + 0.256429 C16:0 chain [cytoplasm] + 0.282467 C18:1 chain [cytoplasm]. phosphatidyl-L-serine (1-16:0, 2-18:1) [endoplasmic reticulum membrane] SLIME rxn, no gene assigned. NOTES: pseudo-reaction part of the SLIMEr formalism (PR #112); units in mg/gDWh
- phosphatidyl-L-serine (1-16:0, 2-18:1) [endoplasmic reticulum membrane] => phosphatidyl-L-serine (1-16:0, 2-18:1) [mitochondrial membrane]. phosphatidyl-L-serine (1-16:0, 2-18:1) transport, ER membrane-mitochondrial membrane, no gene assigned.
- phosphatidyl-L-serine (1-16:0, 2-18:1) [mitochondrial membrane] => phosphatidyl-L-serine (1-16:0, 2-18:1) [endoplasmic reticulum membrane]. phosphatidyl-L-serine (1-16:0, 2-18:1) transport, ER membrane-mitochondrial membrane (reversible), no gene assigned.
- phosphatidyl-L-serine (1-16:0, 2-18:1) [endoplasmic reticulum membrane] => phosphatidyl-L-serine (1-16:0, 2-18:1) [vacuolar membrane]. phosphatidyl-L-serine (1-16:0, 2-18:1) transport, ER membrane-vacuolar membrane, no gene assigned.
- phosphatidyl-L-serine (1-16:0, 2-18:1) [vacuolar membrane] => phosphatidyl-L-serine (1-16:0, 2-18:1) [endoplasmic reticulum membrane]. phosphatidyl-L-serine (1-16:0, 2-18:1) transport, ER membrane-vacuolar membrane (reversible), no gene assigned.
- phosphatidyl-L-serine (1-16:0, 2-18:1) => pmet_r_3817 in the endoplasmic reticulum membrane. phosphatidyl-L-serine (1-16:0, 2-18:1) transport, ER membrane-Golgi membrane (arm), encoded by A0A0L8RH87_SACEU or A0A0L8RDH4_SACEU.
- 1.0288e-10 prot_A0A0L8RH87 [cytoplasm] + pmet_r_3817 [endoplasmic reticulum membrane] => phosphatidyl-L-serine (1-16:0, 2-18:1) [Golgi membrane]. phosphatidyl-L-serine (1-16:0, 2-18:1) transport, ER membrane-Golgi membrane (No1), encoded by A0A0L8RH87_SACEU.
- phosphatidyl-L-serine (1-16:0, 2-18:1) [endoplasmic reticulum membrane] + 1.0288e-10 prot_A0A0L8RH87 [cytoplasm] => phosphatidyl-L-serine (1-16:0, 2-18:1) [cell envelope]. phosphatidyl-L-serine (1-16:0, 2-18:1) transport, ER membrane-cell envelope (No1), encoded by A0A0L8RH87_SACEU.
- phosphatidyl-L-serine (1-16:0, 2-18:1) [cell envelope] + 1.0288e-10 prot_A0A0L8RH87 [cytoplasm] => phosphatidyl-L-serine (1-16:0, 2-18:1) [endoplasmic reticulum membrane]. phosphatidyl-L-serine (1-16:0, 2-18:1) transport, ER membrane-cell envelope (reversible) (No1), encoded by A0A0L8RH87_SACEU.
- 1.0288e-10 prot_A0A0L8RDH4 [cytoplasm] + pmet_r_3817_REV [Golgi membrane] => phosphatidyl-L-serine (1-16:0, 2-18:1) [endoplasmic reticulum membrane]. phosphatidyl-L-serine (1-16:0, 2-18:1) transport, ER membrane-Golgi membrane (reversible) (No2), encoded by A0A0L8RDH4_SACEU.
- 1.0288e-10 prot_A0A0L8RDH4 [cytoplasm] + pmet_r_3818 [endoplasmic reticulum membrane] => phosphatidyl-L-serine (1-16:1, 2-18:1) [Golgi membrane]. phosphatidyl-L-serine (1-16:1, 2-18:1) transport, ER membrane-Golgi membrane (No2), encoded by A0A0L8RDH4_SACEU.
- phosphatidyl-L-serine (1-16:1, 2-18:1) => pmet_r_3818_REV in the Golgi membrane. phosphatidyl-L-serine (1-16:1, 2-18:1) transport, ER membrane-Golgi membrane (reversible) (arm), encoded by A0A0L8RH87_SACEU or A0A0L8RDH4_SACEU.
- 1.0288e-10 prot_A0A0L8RH87 [cytoplasm] + pmet_r_3818_REV [Golgi membrane] => phosphatidyl-L-serine (1-16:1, 2-18:1) [endoplasmic reticulum membrane]. phosphatidyl-L-serine (1-16:1, 2-18:1) transport, ER membrane-Golgi membrane (reversible) (No1), encoded by A0A0L8RH87_SACEU.
- phosphatidyl-L-serine (1-16:1, 2-18:1) [endoplasmic reticulum membrane] => 0.760002 phosphatidyl-L-serine backbone [endoplasmic reticulum membrane] + 0.254413 C16:1 chain [cytoplasm] + 0.282467 C18:1 chain [cytoplasm]. phosphatidyl-L-serine (1-16:1, 2-18:1) [endoplasmic reticulum membrane] SLIME rxn, no gene assigned. NOTES: pseudo-reaction part of the SLIMEr formalism (PR #112); units in mg/gDWh
- phosphatidyl-L-serine (1-16:1, 2-18:1) [endoplasmic reticulum membrane] => phosphatidyl-L-serine (1-16:1, 2-18:1) [mitochondrial membrane]. phosphatidyl-L-serine (1-16:1, 2-18:1) transport, ER membrane-mitochondrial membrane, no gene assigned.
- phosphatidyl-L-serine (1-16:1, 2-18:1) [mitochondrial membrane] => phosphatidyl-L-serine (1-16:1, 2-18:1) [endoplasmic reticulum membrane]. phosphatidyl-L-serine (1-16:1, 2-18:1) transport, ER membrane-mitochondrial membrane (reversible), no gene assigned.
- phosphatidyl-L-serine (1-16:1, 2-18:1) [endoplasmic reticulum membrane] => phosphatidyl-L-serine (1-16:1, 2-18:1) [vacuolar membrane]. phosphatidyl-L-serine (1-16:1, 2-18:1) transport, ER membrane-vacuolar membrane, no gene assigned.
- phosphatidyl-L-serine (1-16:1, 2-18:1) [vacuolar membrane] => phosphatidyl-L-serine (1-16:1, 2-18:1) [endoplasmic reticulum membrane]. phosphatidyl-L-serine (1-16:1, 2-18:1) transport, ER membrane-vacuolar membrane (reversible), no gene assigned.
- phosphatidyl-L-serine (1-16:1, 2-18:1) => pmet_r_3818 in the endoplasmic reticulum membrane. phosphatidyl-L-serine (1-16:1, 2-18:1) transport, ER membrane-Golgi membrane (arm), encoded by A0A0L8RH87_SACEU or A0A0L8RDH4_SACEU.
- 1.0288e-10 prot_A0A0L8RH87 [cytoplasm] + pmet_r_3818 [endoplasmic reticulum membrane] => phosphatidyl-L-serine (1-16:1, 2-18:1) [Golgi membrane]. phosphatidyl-L-serine (1-16:1, 2-18:1) transport, ER membrane-Golgi membrane (No1), encoded by A0A0L8RH87_SACEU.
- phosphatidyl-L-serine (1-16:1, 2-18:1) [endoplasmic reticulum membrane] + 1.0288e-10 prot_A0A0L8RH87 [cytoplasm] => phosphatidyl-L-serine (1-16:1, 2-18:1) [cell envelope]. phosphatidyl-L-serine (1-16:1, 2-18:1) transport, ER membrane-cell envelope (No1), encoded by A0A0L8RH87_SACEU.
- phosphatidyl-L-serine (1-16:1, 2-18:1) [cell envelope] + 1.0288e-10 prot_A0A0L8RH87 [cytoplasm] => phosphatidyl-L-serine (1-16:1, 2-18:1) [endoplasmic reticulum membrane]. phosphatidyl-L-serine (1-16:1, 2-18:1) transport, ER membrane-cell envelope (reversible) (No1), encoded by A0A0L8RH87_SACEU.
- 1.0288e-10 prot_A0A0L8RDH4 [cytoplasm] + pmet_r_3818_REV [Golgi membrane] => phosphatidyl-L-serine (1-16:1, 2-18:1) [endoplasmic reticulum membrane]. phosphatidyl-L-serine (1-16:1, 2-18:1) transport, ER membrane-Golgi membrane (reversible) (No2), encoded by A0A0L8RDH4_SACEU.
- 1.0288e-10 prot_A0A0L8RDH4 [cytoplasm] + pmet_r_3819 [endoplasmic reticulum membrane] => phosphatidyl-L-serine (1-18:0, 2-18:1) [Golgi membrane]. phosphatidyl-L-serine (1-18:0, 2-18:1) transport, ER membrane-Golgi membrane (No2), encoded by A0A0L8RDH4_SACEU.
- phosphatidyl-L-serine (1-18:0, 2-18:1) => pmet_r_3819_REV in the Golgi membrane. phosphatidyl-L-serine (1-18:0, 2-18:1) transport, ER membrane-Golgi membrane (reversible) (arm), encoded by A0A0L8RH87_SACEU or A0A0L8RDH4_SACEU.
- 1.0288e-10 prot_A0A0L8RH87 [cytoplasm] + pmet_r_3819_REV [Golgi membrane] => phosphatidyl-L-serine (1-18:0, 2-18:1) [endoplasmic reticulum membrane]. phosphatidyl-L-serine (1-18:0, 2-18:1) transport, ER membrane-Golgi membrane (reversible) (No1), encoded by A0A0L8RH87_SACEU.
- phosphatidyl-L-serine (1-18:0, 2-18:1) [endoplasmic reticulum membrane] => 0.790072 phosphatidyl-L-serine backbone [endoplasmic reticulum membrane] + 0.284483 C18:0 chain [cytoplasm] + 0.282467 C18:1 chain [cytoplasm]. phosphatidyl-L-serine (1-18:0, 2-18:1) [endoplasmic reticulum membrane] SLIME rxn, no gene assigned. NOTES: pseudo-reaction part of the SLIMEr formalism (PR #112); units in mg/gDWh
- phosphatidyl-L-serine (1-18:0, 2-18:1) [endoplasmic reticulum membrane] => phosphatidyl-L-serine (1-18:0, 2-18:1) [mitochondrial membrane]. phosphatidyl-L-serine (1-18:0, 2-18:1) transport, ER membrane-mitochondrial membrane, no gene assigned.
- phosphatidyl-L-serine (1-18:0, 2-18:1) [mitochondrial membrane] => phosphatidyl-L-serine (1-18:0, 2-18:1) [endoplasmic reticulum membrane]. phosphatidyl-L-serine (1-18:0, 2-18:1) transport, ER membrane-mitochondrial membrane (reversible), no gene assigned.
- phosphatidyl-L-serine (1-18:0, 2-18:1) [endoplasmic reticulum membrane] => phosphatidyl-L-serine (1-18:0, 2-18:1) [vacuolar membrane]. phosphatidyl-L-serine (1-18:0, 2-18:1) transport, ER membrane-vacuolar membrane, no gene assigned.
- phosphatidyl-L-serine (1-18:0, 2-18:1) [vacuolar membrane] => phosphatidyl-L-serine (1-18:0, 2-18:1) [endoplasmic reticulum membrane]. phosphatidyl-L-serine (1-18:0, 2-18:1) transport, ER membrane-vacuolar membrane (reversible), no gene assigned.
- phosphatidyl-L-serine (1-18:0, 2-18:1) => pmet_r_3819 in the endoplasmic reticulum membrane. phosphatidyl-L-serine (1-18:0, 2-18:1) transport, ER membrane-Golgi membrane (arm), encoded by A0A0L8RH87_SACEU or A0A0L8RDH4_SACEU.
- 1.0288e-10 prot_A0A0L8RH87 [cytoplasm] + pmet_r_3819 [endoplasmic reticulum membrane] => phosphatidyl-L-serine (1-18:0, 2-18:1) [Golgi membrane]. phosphatidyl-L-serine (1-18:0, 2-18:1) transport, ER membrane-Golgi membrane (No1), encoded by A0A0L8RH87_SACEU.
- phosphatidyl-L-serine (1-18:0, 2-18:1) [endoplasmic reticulum membrane] + 1.0288e-10 prot_A0A0L8RH87 [cytoplasm] => phosphatidyl-L-serine (1-18:0, 2-18:1) [cell envelope]. phosphatidyl-L-serine (1-18:0, 2-18:1) transport, ER membrane-cell envelope (No1), encoded by A0A0L8RH87_SACEU.
- phosphatidyl-L-serine (1-18:0, 2-18:1) [cell envelope] + 1.0288e-10 prot_A0A0L8RH87 [cytoplasm] => phosphatidyl-L-serine (1-18:0, 2-18:1) [endoplasmic reticulum membrane]. phosphatidyl-L-serine (1-18:0, 2-18:1) transport, ER membrane-cell envelope (reversible) (No1), encoded by A0A0L8RH87_SACEU.
- 1.0288e-10 prot_A0A0L8RDH4 [cytoplasm] + pmet_r_3819_REV [Golgi membrane] => phosphatidyl-L-serine (1-18:0, 2-18:1) [endoplasmic reticulum membrane]. phosphatidyl-L-serine (1-18:0, 2-18:1) transport, ER membrane-Golgi membrane (reversible) (No2), encoded by A0A0L8RDH4_SACEU.
- 1.0288e-10 prot_A0A0L8RDH4 [cytoplasm] + pmet_r_3820 [endoplasmic reticulum membrane] => phosphatidyl-L-serine (1-18:1, 2-18:1) [Golgi membrane]. phosphatidyl-L-serine (1-18:1, 2-18:1) transport, ER membrane-Golgi membrane (No2), encoded by A0A0L8RDH4_SACEU.
- phosphatidyl-L-serine (1-18:1, 2-18:1) => pmet_r_3820_REV in the Golgi membrane. phosphatidyl-L-serine (1-18:1, 2-18:1) transport, ER membrane-Golgi membrane (reversible) (arm), encoded by A0A0L8RH87_SACEU or A0A0L8RDH4_SACEU.
- 1.0288e-10 prot_A0A0L8RH87 [cytoplasm] + pmet_r_3820_REV [Golgi membrane] => phosphatidyl-L-serine (1-18:1, 2-18:1) [endoplasmic reticulum membrane]. phosphatidyl-L-serine (1-18:1, 2-18:1) transport, ER membrane-Golgi membrane (reversible) (No1), encoded by A0A0L8RH87_SACEU.
- phosphatidyl-L-serine (1-18:1, 2-18:1) [endoplasmic reticulum membrane] => 0.788056 phosphatidyl-L-serine backbone [endoplasmic reticulum membrane] + 0.564934 C18:1 chain [cytoplasm]. phosphatidyl-L-serine (1-18:1, 2-18:1) [endoplasmic reticulum membrane] SLIME rxn, no gene assigned. NOTES: pseudo-reaction part of the SLIMEr formalism (PR #112); units in mg/gDWh
- phosphatidyl-L-serine (1-18:1, 2-18:1) [endoplasmic reticulum membrane] => phosphatidyl-L-serine (1-18:1, 2-18:1) [mitochondrial membrane]. phosphatidyl-L-serine (1-18:1, 2-18:1) transport, ER membrane-mitochondrial membrane, no gene assigned.
- phosphatidyl-L-serine (1-18:1, 2-18:1) [mitochondrial membrane] => phosphatidyl-L-serine (1-18:1, 2-18:1) [endoplasmic reticulum membrane]. phosphatidyl-L-serine (1-18:1, 2-18:1) transport, ER membrane-mitochondrial membrane (reversible), no gene assigned.
- phosphatidyl-L-serine (1-18:1, 2-18:1) [endoplasmic reticulum membrane] => phosphatidyl-L-serine (1-18:1, 2-18:1) [vacuolar membrane]. phosphatidyl-L-serine (1-18:1, 2-18:1) transport, ER membrane-vacuolar membrane, no gene assigned.
- phosphatidyl-L-serine (1-18:1, 2-18:1) [vacuolar membrane] => phosphatidyl-L-serine (1-18:1, 2-18:1) [endoplasmic reticulum membrane]. phosphatidyl-L-serine (1-18:1, 2-18:1) transport, ER membrane-vacuolar membrane (reversible), no gene assigned.
- phosphatidyl-L-serine (1-18:1, 2-18:1) => pmet_r_3820 in the endoplasmic reticulum membrane. phosphatidyl-L-serine (1-18:1, 2-18:1) transport, ER membrane-Golgi membrane (arm), encoded by A0A0L8RH87_SACEU or A0A0L8RDH4_SACEU.
- 1.0288e-10 prot_A0A0L8RH87 [cytoplasm] + pmet_r_3820 [endoplasmic reticulum membrane] => phosphatidyl-L-serine (1-18:1, 2-18:1) [Golgi membrane]. phosphatidyl-L-serine (1-18:1, 2-18:1) transport, ER membrane-Golgi membrane (No1), encoded by A0A0L8RH87_SACEU.
- phosphatidyl-L-serine (1-18:1, 2-18:1) [endoplasmic reticulum membrane] + 1.0288e-10 prot_A0A0L8RH87 [cytoplasm] => phosphatidyl-L-serine (1-18:1, 2-18:1) [cell envelope]. phosphatidyl-L-serine (1-18:1, 2-18:1) transport, ER membrane-cell envelope (No1), encoded by A0A0L8RH87_SACEU.
- phosphatidyl-L-serine (1-18:1, 2-18:1) [cell envelope] + 1.0288e-10 prot_A0A0L8RH87 [cytoplasm] => phosphatidyl-L-serine (1-18:1, 2-18:1) [endoplasmic reticulum membrane]. phosphatidyl-L-serine (1-18:1, 2-18:1) transport, ER membrane-cell envelope (reversible) (No1), encoded by A0A0L8RH87_SACEU.
- 1.0288e-10 prot_A0A0L8RDH4 [cytoplasm] + pmet_r_3820_REV [Golgi membrane] => phosphatidyl-L-serine (1-18:1, 2-18:1) [endoplasmic reticulum membrane]. phosphatidyl-L-serine (1-18:1, 2-18:1) transport, ER membrane-Golgi membrane (reversible) (No2), encoded by A0A0L8RDH4_SACEU.
- H2O [endoplasmic reticulum membrane] + ATP [endoplasmic reticulum membrane] + phospholipid [endoplasmic reticulum membrane] + 7.8468e-07 prot_A0A0L8RDH4 [cytoplasm] => H+ [endoplasmic reticulum membrane] + phosphate [endoplasmic reticulum membrane] + phospholipid [Golgi membrane] + ADP [endoplasmic reticulum membrane]. Probable phospholipid-transporting ATPase DNF3 (EC 3.6.3.1) (Aminophospholipid translocase) (APT) (Phospholipid translocase) (PLT) (No1), encoded by A0A0L8RDH4_SACEU.
- 6.6737 prot_pool => prot_A0A0L8RDJ6 in the cytoplasm. draw_prot_A0A0L8RDJ6, encoded by A0A0L8RDJ6_SACEU.
- 108.043 prot_pool => prot_A0A0L8RDJ9 in the cytoplasm. draw_prot_A0A0L8RDJ9, encoded by A0A0L8RDJ9_SACEU.
- 114.281 prot_pool => prot_A0A0L8RDK2 in the cytoplasm. draw_prot_A0A0L8RDK2, encoded by A0A0L8RDK2_SACEU.
- 104.44 prot_pool => prot_A0A0L8RDL9 in the cytoplasm. draw_prot_A0A0L8RDL9, encoded by A0A0L8RDL9_SACEU.
- 48.4101 prot_pool => prot_A0A0L8RDM3 in the cytoplasm. draw_prot_A0A0L8RDM3, encoded by A0A0L8RDM3_SACEU.
- 42.2679 prot_pool => prot_A0A0L8RDQ1 in the cytoplasm. draw_prot_A0A0L8RDQ1, encoded by A0A0L8RDQ1_SACEU.
- 6.8742 prot_pool => prot_A0A0L8RDQ6 in the cytoplasm. draw_prot_A0A0L8RDQ6, encoded by A0A0L8RDQ6_SACEU.
- 118.136 prot_pool => prot_A0A0L8RDR1 in the cytoplasm. draw_prot_A0A0L8RDR1, encoded by A0A0L8RDR1_SACEU.
- 65.9334 prot_pool => prot_A0A0L8RDR3 in the cytoplasm. draw_prot_A0A0L8RDR3, encoded by A0A0L8RDR3_SACEU.
- 75.2015 prot_pool => prot_A0A0L8RDY9 in the cytoplasm. draw_prot_A0A0L8RDY9, encoded by A0A0L8RDY9_SACEU.
- 47.5043 prot_pool => prot_A0A0L8RDZ4 in the cytoplasm. draw_prot_A0A0L8RDZ4, encoded by A0A0L8RDZ4_SACEU.
- 41.8643 prot_pool => prot_A0A0L8RE00 in the cytoplasm. draw_prot_A0A0L8RE00, encoded by A0A0L8RE00_SACEU.
- 56.113 prot_pool => prot_A0A0L8RE03 in the cytoplasm. draw_prot_A0A0L8RE03, encoded by A0A0L8RE03_SACEU.
- 3-hexaprenyl-4-hydroxy-5-methoxybenzoic acid [mitochondrion] + H+ [mitochondrion] + 2.2237e-06 prot_A0A0L8RE03 [cytoplasm] + 2.2237e-06 prot_A0A0L8RE67 [cytoplasm] => 2-hexaprenyl-6-methoxyphenol [mitochondrion] + CO2 [mitochondrion]. 3-hexaprenyl-4-hydroxy-5-methoxybenzoate decarboxylase (No1), encoded by A0A0L8RE67_SACEU and A0A0L8RE03_SACEU.
- 50.9371 prot_pool => prot_A0A0L8RE07 in the cytoplasm. draw_prot_A0A0L8RE07, encoded by A0A0L8RE07_SACEU.
- 29.9498 prot_pool => prot_A0A0L8RE24 in the cytoplasm. draw_prot_A0A0L8RE24, encoded by A0A0L8RE24_SACEU.
- 12.3956 prot_pool => prot_A0A0L8RE36 in the cytoplasm. draw_prot_A0A0L8RE36, encoded by A0A0L8RE36_SACEU.
- 26.4117 prot_pool => prot_A0A0L8RE67 in the cytoplasm. draw_prot_A0A0L8RE67, encoded by A0A0L8RE67_SACEU.
- 16.6225 prot_pool => prot_A0A0L8RE92 in the cytoplasm. draw_prot_A0A0L8RE92, encoded by A0A0L8RE92_SACEU.
- 96.809 prot_pool => prot_A0A0L8REA8 in the cytoplasm. draw_prot_A0A0L8REA8, encoded by A0A0L8REA8_SACEU.
- 44.7236 prot_pool => prot_A0A0L8REF7 in the cytoplasm. draw_prot_A0A0L8REF7, encoded by A0A0L8REF7_SACEU.
- ceramide-1 (C24) [endoplasmic reticulum] + H+ [endoplasmic reticulum] + NADPH [endoplasmic reticulum] + oxygen [endoplasmic reticulum] + 3.0864e-07 prot_A0A0L8REF7 [cytoplasm] => ceramide-2' (C24) [endoplasmic reticulum] + H2O [endoplasmic reticulum] + NADP(+) [endoplasmic reticulum]. ceramide-1 hydroxylase (24C) (No1), encoded by A0A0L8REF7_SACEU.
- ceramide-2' (C24) [endoplasmic reticulum] => ceramide-2' (C24) [Golgi]. ceramide-2' (sphinganine:n-C24:0OH) transport, no gene assigned.
- ceramide-2' (C24) [Golgi] + 1-phosphatidyl-1D-myo-inositol (1-16:0, 2-16:1) [Golgi membrane] => inositol-P-ceramide B' (C24) [Golgi] + diglyceride (1-16:0, 2-16:1) [Golgi membrane]. IPC synthase (PI (1-16:0, 2-16:1) ceramide-2' (C24)) (EC 2.-.-.-), encoded by A0A0L8RPH3_SACEU and A0A0L8RFW3_SACEU.
- inositol-P-ceramide B' (C24) [Golgi] => 0.910264 inositol-P-ceramide backbone [Golgi] + 0.284483 C18:0 chain [cytoplasm] + 0.368644 C24:0 chain [cytoplasm]. inositol-P-ceramide B' (C24) [Golgi] SLIME rxn, no gene assigned. NOTES: pseudo-reaction part of the SLIMEr formalism (PR #112); units in mg/gDWh
- inositol-P-ceramide backbone [Golgi] => inositol-P-ceramide backbone [cytoplasm]. inositol-P-ceramide transport, no gene assigned. NOTES: pseudo-reaction part of the SLIMEr formalism (PR #112); units in mg/gDWh
- inositol-P-ceramide B' (C24) [Golgi] => inositol-P-ceramide B' (C24) [endoplasmic reticulum]. IPC transport, no gene assigned.
- inositol-P-ceramide B' (C24) [endoplasmic reticulum] => inositol-P-ceramide B' (C24) [Golgi]. IPC transport (reversible), no gene assigned.
- diglyceride (1-16:0, 2-16:1) [Golgi membrane] => diglyceride (1-16:0, 2-16:1) [endoplasmic reticulum membrane]. diglyceride (1-16:0, 2-16:1) transport, ER membrane-Golgi membrane (reversible), no gene assigned.
- diglyceride (1-16:0, 2-16:1) [endoplasmic reticulum membrane] => diglyceride (1-16:0, 2-16:1) [Golgi membrane]. diglyceride (1-16:0, 2-16:1) transport, ER membrane-Golgi membrane, no gene assigned.
- diglyceride (1-16:0, 2-16:1) [endoplasmic reticulum membrane] => 0.568922 diglyceride backbone [endoplasmic reticulum membrane] + 0.256429 C16:0 chain [cytoplasm] + 0.254413 C16:1 chain [cytoplasm]. diglyceride (1-16:0, 2-16:1) [endoplasmic reticulum membrane] SLIME rxn, no gene assigned. NOTES: pseudo-reaction part of the SLIMEr formalism (PR #112); units in mg/gDWh
- diglyceride backbone [endoplasmic reticulum membrane] => diglyceride backbone [cytoplasm]. diglyceride transport, no gene assigned. NOTES: pseudo-reaction part of the SLIMEr formalism (PR #112); units in mg/gDWh
- diglyceride (1-16:0, 2-16:1) [endoplasmic reticulum membrane] => diglyceride (1-16:0, 2-16:1) [cytoplasm]. diglyceride (1-16:0, 2-16:1) transport, cytoplasm-ER membrane (reversible), no gene assigned.
- diglyceride (1-16:0, 2-16:1) [cytoplasm] => diglyceride (1-16:0, 2-16:1) [endoplasmic reticulum membrane]. diglyceride (1-16:0, 2-16:1) transport, cytoplasm-ER membrane, no gene assigned.
- diglyceride (1-16:0, 2-16:1) [cytoplasm] => diglyceride (1-16:0, 2-16:1) [lipid particle]. diglyceride (1-16:0, 2-16:1) transport, cytoplasm-lipid particle, no gene assigned.
- diglyceride (1-16:0, 2-16:1) [lipid particle] => diglyceride (1-16:0, 2-16:1) [cytoplasm]. diglyceride (1-16:0, 2-16:1) transport, cytoplasm-lipid particle (reversible), no gene assigned.
- diglyceride (1-16:0, 2-16:1) [cytoplasm] => diglyceride (1-16:0, 2-16:1) [nucleus]. diglyceride (1-16:0, 2-16:1) transport, nucleus-cytoplasm (reversible), no gene assigned.
- diglyceride (1-16:0, 2-16:1) [nucleus] => diglyceride (1-16:0, 2-16:1) [cytoplasm]. diglyceride (1-16:0, 2-16:1) transport, nucleus-cytoplasm, no gene assigned.
- diglyceride (1-16:0, 2-16:1) [cytoplasm] => diglyceride (1-16:0, 2-16:1) [mitochondrial membrane]. diglyceride (1-16:0, 2-16:1) transport, mitochondrial membrane-cytoplasm (reversible), no gene assigned.
- diglyceride (1-16:0, 2-16:1) [mitochondrial membrane] => diglyceride (1-16:0, 2-16:1) [cytoplasm]. diglyceride (1-16:0, 2-16:1) transport, mitochondrial membrane-cytoplasm, no gene assigned.
- ceramide-2' (C24) [Golgi] + 1-phosphatidyl-1D-myo-inositol (1-16:1, 2-16:1) [Golgi membrane] => inositol-P-ceramide B' (C24) [Golgi] + diglyceride (1-16:1, 2-16:1) [Golgi membrane]. IPC synthase (PI (1-16:1, 2-16:1) ceramide-2' (C24)) (EC 2.-.-.-), encoded by A0A0L8RPH3_SACEU and A0A0L8RFW3_SACEU.
- diglyceride (1-16:1, 2-16:1) [Golgi membrane] => diglyceride (1-16:1, 2-16:1) [endoplasmic reticulum membrane]. diglyceride (1-16:1, 2-16:1) transport, ER membrane-Golgi membrane (reversible), no gene assigned.
- diglyceride (1-16:1, 2-16:1) [endoplasmic reticulum membrane] => diglyceride (1-16:1, 2-16:1) [Golgi membrane]. diglyceride (1-16:1, 2-16:1) transport, ER membrane-Golgi membrane, no gene assigned.
- diglyceride (1-16:1, 2-16:1) [endoplasmic reticulum membrane] => 0.56489 diglyceride backbone [endoplasmic reticulum membrane] + 0.508826 C16:1 chain [cytoplasm]. diglyceride (1-16:1, 2-16:1) [endoplasmic reticulum membrane] SLIME rxn, no gene assigned. NOTES: pseudo-reaction part of the SLIMEr formalism (PR #112); units in mg/gDWh
- diglyceride (1-16:1, 2-16:1) [endoplasmic reticulum membrane] => diglyceride (1-16:1, 2-16:1) [cytoplasm]. diglyceride (1-16:1, 2-16:1) transport, cytoplasm-ER membrane (reversible), no gene assigned.
- diglyceride (1-16:1, 2-16:1) [cytoplasm] => diglyceride (1-16:1, 2-16:1) [endoplasmic reticulum membrane]. diglyceride (1-16:1, 2-16:1) transport, cytoplasm-ER membrane, no gene assigned.
- diglyceride (1-16:1, 2-16:1) [cytoplasm] => diglyceride (1-16:1, 2-16:1) [lipid particle]. diglyceride (1-16:1, 2-16:1) transport, cytoplasm-lipid particle, no gene assigned.
- diglyceride (1-16:1, 2-16:1) [lipid particle] => diglyceride (1-16:1, 2-16:1) [cytoplasm]. diglyceride (1-16:1, 2-16:1) transport, cytoplasm-lipid particle (reversible), no gene assigned.
- diglyceride (1-16:1, 2-16:1) [cytoplasm] => diglyceride (1-16:1, 2-16:1) [nucleus]. diglyceride (1-16:1, 2-16:1) transport, nucleus-cytoplasm (reversible), no gene assigned.
- diglyceride (1-16:1, 2-16:1) [nucleus] => diglyceride (1-16:1, 2-16:1) [cytoplasm]. diglyceride (1-16:1, 2-16:1) transport, nucleus-cytoplasm, no gene assigned.
- diglyceride (1-16:1, 2-16:1) [cytoplasm] => diglyceride (1-16:1, 2-16:1) [mitochondrial membrane]. diglyceride (1-16:1, 2-16:1) transport, mitochondrial membrane-cytoplasm (reversible), no gene assigned.
- diglyceride (1-16:1, 2-16:1) [mitochondrial membrane] => diglyceride (1-16:1, 2-16:1) [cytoplasm]. diglyceride (1-16:1, 2-16:1) transport, mitochondrial membrane-cytoplasm, no gene assigned.
- ceramide-2' (C24) [Golgi] + 1-phosphatidyl-1D-myo-inositol (1-18:0, 2-16:1) [Golgi membrane] => inositol-P-ceramide B' (C24) [Golgi] + diglyceride (1-18:0, 2-16:1) [Golgi membrane]. IPC synthase (PI (1-18:0, 2-16:1) ceramide-2' (C24)) (EC 2.-.-.-), encoded by A0A0L8RPH3_SACEU and A0A0L8RFW3_SACEU.
- diglyceride (1-18:0, 2-16:1) [Golgi membrane] => diglyceride (1-18:0, 2-16:1) [endoplasmic reticulum membrane]. diglyceride (1-18:0, 2-16:1) transport, ER membrane-Golgi membrane (reversible), no gene assigned.
- diglyceride (1-18:0, 2-16:1) [endoplasmic reticulum membrane] => diglyceride (1-18:0, 2-16:1) [Golgi membrane]. diglyceride (1-18:0, 2-16:1) transport, ER membrane-Golgi membrane, no gene assigned.
- diglyceride (1-18:0, 2-16:1) [endoplasmic reticulum membrane] => 0.59496 diglyceride backbone [endoplasmic reticulum membrane] + 0.254413 C16:1 chain [cytoplasm] + 0.284483 C18:0 chain [cytoplasm]. diglyceride (1-18:0, 2-16:1) [endoplasmic reticulum membrane] SLIME rxn, no gene assigned. NOTES: pseudo-reaction part of the SLIMEr formalism (PR #112); units in mg/gDWh
- diglyceride (1-18:0, 2-16:1) [endoplasmic reticulum membrane] => diglyceride (1-18:0, 2-16:1) [cytoplasm]. diglyceride (1-18:0, 2-16:1) transport, cytoplasm-ER membrane (reversible), no gene assigned.
- diglyceride (1-18:0, 2-16:1) [cytoplasm] => diglyceride (1-18:0, 2-16:1) [endoplasmic reticulum membrane]. diglyceride (1-18:0, 2-16:1) transport, cytoplasm-ER membrane, no gene assigned.
- diglyceride (1-18:0, 2-16:1) [cytoplasm] => diglyceride (1-18:0, 2-16:1) [lipid particle]. diglyceride (1-18:0, 2-16:1) transport, cytoplasm-lipid particle, no gene assigned.
- diglyceride (1-18:0, 2-16:1) [lipid particle] => diglyceride (1-18:0, 2-16:1) [cytoplasm]. diglyceride (1-18:0, 2-16:1) transport, cytoplasm-lipid particle (reversible), no gene assigned.
- diglyceride (1-18:0, 2-16:1) [cytoplasm] => diglyceride (1-18:0, 2-16:1) [nucleus]. diglyceride (1-18:0, 2-16:1) transport, nucleus-cytoplasm (reversible), no gene assigned.
- diglyceride (1-18:0, 2-16:1) [nucleus] => diglyceride (1-18:0, 2-16:1) [cytoplasm]. diglyceride (1-18:0, 2-16:1) transport, nucleus-cytoplasm, no gene assigned.
- diglyceride (1-18:0, 2-16:1) [cytoplasm] => diglyceride (1-18:0, 2-16:1) [mitochondrial membrane]. diglyceride (1-18:0, 2-16:1) transport, mitochondrial membrane-cytoplasm (reversible), no gene assigned.
- diglyceride (1-18:0, 2-16:1) [mitochondrial membrane] => diglyceride (1-18:0, 2-16:1) [cytoplasm]. diglyceride (1-18:0, 2-16:1) transport, mitochondrial membrane-cytoplasm, no gene assigned.
- ceramide-2' (C24) [Golgi] + 1-phosphatidyl-1D-myo-inositol (1-18:1, 2-16:1) [Golgi membrane] => inositol-P-ceramide B' (C24) [Golgi] + diglyceride (1-18:1, 2-16:1) [Golgi membrane]. IPC synthase (PI (1-18:1, 2-16:1) ceramide-2' (C24)) (EC 2.-.-.-), encoded by A0A0L8RPH3_SACEU and A0A0L8RFW3_SACEU.
- diglyceride (1-18:1, 2-16:1) [Golgi membrane] => diglyceride (1-18:1, 2-16:1) [endoplasmic reticulum membrane]. diglyceride (1-18:1, 2-16:1) transport, ER membrane-Golgi membrane (reversible), no gene assigned.
- diglyceride (1-18:1, 2-16:1) [endoplasmic reticulum membrane] => diglyceride (1-18:1, 2-16:1) [Golgi membrane]. diglyceride (1-18:1, 2-16:1) transport, ER membrane-Golgi membrane, no gene assigned.
- diglyceride (1-18:1, 2-16:1) [endoplasmic reticulum membrane] => 0.592944 diglyceride backbone [endoplasmic reticulum membrane] + 0.254413 C16:1 chain [cytoplasm] + 0.282467 C18:1 chain [cytoplasm]. diglyceride (1-18:1, 2-16:1) [endoplasmic reticulum membrane] SLIME rxn, no gene assigned. NOTES: pseudo-reaction part of the SLIMEr formalism (PR #112); units in mg/gDWh
- diglyceride (1-18:1, 2-16:1) [endoplasmic reticulum membrane] => diglyceride (1-18:1, 2-16:1) [cytoplasm]. diglyceride (1-18:1, 2-16:1) transport, cytoplasm-ER membrane (reversible), no gene assigned.
- diglyceride (1-18:1, 2-16:1) [cytoplasm] => diglyceride (1-18:1, 2-16:1) [endoplasmic reticulum membrane]. diglyceride (1-18:1, 2-16:1) transport, cytoplasm-ER membrane, no gene assigned.
- diglyceride (1-18:1, 2-16:1) [cytoplasm] => diglyceride (1-18:1, 2-16:1) [lipid particle]. diglyceride (1-18:1, 2-16:1) transport, cytoplasm-lipid particle, no gene assigned.
- diglyceride (1-18:1, 2-16:1) [lipid particle] => diglyceride (1-18:1, 2-16:1) [cytoplasm]. diglyceride (1-18:1, 2-16:1) transport, cytoplasm-lipid particle (reversible), no gene assigned.
- diglyceride (1-18:1, 2-16:1) [cytoplasm] => diglyceride (1-18:1, 2-16:1) [nucleus]. diglyceride (1-18:1, 2-16:1) transport, nucleus-cytoplasm (reversible), no gene assigned.
- diglyceride (1-18:1, 2-16:1) [nucleus] => diglyceride (1-18:1, 2-16:1) [cytoplasm]. diglyceride (1-18:1, 2-16:1) transport, nucleus-cytoplasm, no gene assigned.
- diglyceride (1-18:1, 2-16:1) [cytoplasm] => diglyceride (1-18:1, 2-16:1) [mitochondrial membrane]. diglyceride (1-18:1, 2-16:1) transport, mitochondrial membrane-cytoplasm (reversible), no gene assigned.
- diglyceride (1-18:1, 2-16:1) [mitochondrial membrane] => diglyceride (1-18:1, 2-16:1) [cytoplasm]. diglyceride (1-18:1, 2-16:1) transport, mitochondrial membrane-cytoplasm, no gene assigned.
- ceramide-2' (C24) [Golgi] + 1-phosphatidyl-1D-myo-inositol (1-16:0, 2-18:1) [Golgi membrane] => inositol-P-ceramide B' (C24) [Golgi] + diglyceride (1-16:0, 2-18:1) [Golgi membrane]. IPC synthase (PI (1-16:0, 2-18:1) ceramide-2' (C24)) (EC 2.-.-.-), encoded by A0A0L8RPH3_SACEU and A0A0L8RFW3_SACEU.
- diglyceride (1-16:0, 2-18:1) [Golgi membrane] => diglyceride (1-16:0, 2-18:1) [endoplasmic reticulum membrane]. diglyceride (1-16:0, 2-18:1) transport, ER membrane-Golgi membrane (reversible), no gene assigned.
- diglyceride (1-16:0, 2-18:1) [endoplasmic reticulum membrane] => diglyceride (1-16:0, 2-18:1) [Golgi membrane]. diglyceride (1-16:0, 2-18:1) transport, ER membrane-Golgi membrane, no gene assigned.
- diglyceride (1-16:0, 2-18:1) [endoplasmic reticulum membrane] => 0.59496 diglyceride backbone [endoplasmic reticulum membrane] + 0.256429 C16:0 chain [cytoplasm] + 0.282467 C18:1 chain [cytoplasm]. diglyceride (1-16:0, 2-18:1) [endoplasmic reticulum membrane] SLIME rxn, no gene assigned. NOTES: pseudo-reaction part of the SLIMEr formalism (PR #112); units in mg/gDWh
- diglyceride (1-16:0, 2-18:1) [endoplasmic reticulum membrane] => diglyceride (1-16:0, 2-18:1) [cytoplasm]. diglyceride (1-16:0, 2-18:1) transport, cytoplasm-ER membrane (reversible), no gene assigned.
- diglyceride (1-16:0, 2-18:1) [cytoplasm] => diglyceride (1-16:0, 2-18:1) [endoplasmic reticulum membrane]. diglyceride (1-16:0, 2-18:1) transport, cytoplasm-ER membrane, no gene assigned.
- diglyceride (1-16:0, 2-18:1) [cytoplasm] => diglyceride (1-16:0, 2-18:1) [lipid particle]. diglyceride (1-16:0, 2-18:1) transport, cytoplasm-lipid particle, no gene assigned.
- diglyceride (1-16:0, 2-18:1) [lipid particle] => diglyceride (1-16:0, 2-18:1) [cytoplasm]. diglyceride (1-16:0, 2-18:1) transport, cytoplasm-lipid particle (reversible), no gene assigned.
- diglyceride (1-16:0, 2-18:1) [cytoplasm] => diglyceride (1-16:0, 2-18:1) [nucleus]. diglyceride (1-16:0, 2-18:1) transport, nucleus-cytoplasm (reversible), no gene assigned.
- diglyceride (1-16:0, 2-18:1) [nucleus] => diglyceride (1-16:0, 2-18:1) [cytoplasm]. diglyceride (1-16:0, 2-18:1) transport, nucleus-cytoplasm, no gene assigned.
- diglyceride (1-16:0, 2-18:1) [cytoplasm] => diglyceride (1-16:0, 2-18:1) [mitochondrial membrane]. diglyceride (1-16:0, 2-18:1) transport, mitochondrial membrane-cytoplasm (reversible), no gene assigned.
- diglyceride (1-16:0, 2-18:1) [mitochondrial membrane] => diglyceride (1-16:0, 2-18:1) [cytoplasm]. diglyceride (1-16:0, 2-18:1) transport, mitochondrial membrane-cytoplasm, no gene assigned.
- ceramide-2' (C24) [Golgi] + 1-phosphatidyl-1D-myo-inositol (1-16:1, 2-18:1) [Golgi membrane] => inositol-P-ceramide B' (C24) [Golgi] + diglyceride (1-16:1, 2-18:1) [Golgi membrane]. IPC synthase (PI (1-16:1, 2-18:1) ceramide-2' (C24)) (EC 2.-.-.-), encoded by A0A0L8RPH3_SACEU and A0A0L8RFW3_SACEU.
- diglyceride (1-16:1, 2-18:1) [Golgi membrane] => diglyceride (1-16:1, 2-18:1) [endoplasmic reticulum membrane]. diglyceride (1-16:1, 2-18:1) transport, ER membrane-Golgi membrane (reversible), no gene assigned.
- diglyceride (1-16:1, 2-18:1) [endoplasmic reticulum membrane] => diglyceride (1-16:1, 2-18:1) [Golgi membrane]. diglyceride (1-16:1, 2-18:1) transport, ER membrane-Golgi membrane, no gene assigned.
- diglyceride (1-16:1, 2-18:1) [endoplasmic reticulum membrane] => 0.592944 diglyceride backbone [endoplasmic reticulum membrane] + 0.254413 C16:1 chain [cytoplasm] + 0.282467 C18:1 chain [cytoplasm]. diglyceride (1-16:1, 2-18:1) [endoplasmic reticulum membrane] SLIME rxn, no gene assigned. NOTES: pseudo-reaction part of the SLIMEr formalism (PR #112); units in mg/gDWh
- diglyceride (1-16:1, 2-18:1) [endoplasmic reticulum membrane] => diglyceride (1-16:1, 2-18:1) [cytoplasm]. diglyceride (1-16:1, 2-18:1) transport, cytoplasm-ER membrane (reversible), no gene assigned.
- diglyceride (1-16:1, 2-18:1) [cytoplasm] => diglyceride (1-16:1, 2-18:1) [endoplasmic reticulum membrane]. diglyceride (1-16:1, 2-18:1) transport, cytoplasm-ER membrane, no gene assigned.
- diglyceride (1-16:1, 2-18:1) [cytoplasm] => diglyceride (1-16:1, 2-18:1) [lipid particle]. diglyceride (1-16:1, 2-18:1) transport, cytoplasm-lipid particle, no gene assigned.
- diglyceride (1-16:1, 2-18:1) [lipid particle] => diglyceride (1-16:1, 2-18:1) [cytoplasm]. diglyceride (1-16:1, 2-18:1) transport, cytoplasm-lipid particle (reversible), no gene assigned.
- diglyceride (1-16:1, 2-18:1) [cytoplasm] => diglyceride (1-16:1, 2-18:1) [nucleus]. diglyceride (1-16:1, 2-18:1) transport, nucleus-cytoplasm (reversible), no gene assigned.
- diglyceride (1-16:1, 2-18:1) [nucleus] => diglyceride (1-16:1, 2-18:1) [cytoplasm]. diglyceride (1-16:1, 2-18:1) transport, nucleus-cytoplasm, no gene assigned.
- diglyceride (1-16:1, 2-18:1) [cytoplasm] => diglyceride (1-16:1, 2-18:1) [mitochondrial membrane]. diglyceride (1-16:1, 2-18:1) transport, mitochondrial membrane-cytoplasm (reversible), no gene assigned.
- diglyceride (1-16:1, 2-18:1) [mitochondrial membrane] => diglyceride (1-16:1, 2-18:1) [cytoplasm]. diglyceride (1-16:1, 2-18:1) transport, mitochondrial membrane-cytoplasm, no gene assigned.
- ceramide-2' (C24) [Golgi] + 1-phosphatidyl-1D-myo-inositol (1-18:0, 2-18:1) [Golgi membrane] => inositol-P-ceramide B' (C24) [Golgi] + diglyceride (1-18:0, 2-18:1) [Golgi membrane]. IPC synthase (PI (1-18:0, 2-18:1) ceramide-2' (C24)) (EC 2.-.-.-), encoded by A0A0L8RPH3_SACEU and A0A0L8RFW3_SACEU.
- diglyceride (1-18:0, 2-18:1) [Golgi membrane] => diglyceride (1-18:0, 2-18:1) [endoplasmic reticulum membrane]. diglyceride (1-18:0, 2-18:1) transport, ER membrane-Golgi membrane (reversible), no gene assigned.
- diglyceride (1-18:0, 2-18:1) [endoplasmic reticulum membrane] => diglyceride (1-18:0, 2-18:1) [Golgi membrane]. diglyceride (1-18:0, 2-18:1) transport, ER membrane-Golgi membrane, no gene assigned.
- diglyceride (1-18:0, 2-18:1) [endoplasmic reticulum membrane] => 0.623014 diglyceride backbone [endoplasmic reticulum membrane] + 0.284483 C18:0 chain [cytoplasm] + 0.282467 C18:1 chain [cytoplasm]. diglyceride (1-18:0, 2-18:1) [endoplasmic reticulum membrane] SLIME rxn, no gene assigned. NOTES: pseudo-reaction part of the SLIMEr formalism (PR #112); units in mg/gDWh
- diglyceride (1-18:0, 2-18:1) [endoplasmic reticulum membrane] => diglyceride (1-18:0, 2-18:1) [cytoplasm]. diglyceride (1-18:0, 2-18:1) transport, cytoplasm-ER membrane (reversible), no gene assigned.
- diglyceride (1-18:0, 2-18:1) [cytoplasm] => diglyceride (1-18:0, 2-18:1) [endoplasmic reticulum membrane]. diglyceride (1-18:0, 2-18:1) transport, cytoplasm-ER membrane, no gene assigned.
- diglyceride (1-18:0, 2-18:1) [cytoplasm] => diglyceride (1-18:0, 2-18:1) [lipid particle]. diglyceride (1-18:0, 2-18:1) transport, cytoplasm-lipid particle, no gene assigned.
- diglyceride (1-18:0, 2-18:1) [lipid particle] => diglyceride (1-18:0, 2-18:1) [cytoplasm]. diglyceride (1-18:0, 2-18:1) transport, cytoplasm-lipid particle (reversible), no gene assigned.
- diglyceride (1-18:0, 2-18:1) [cytoplasm] => diglyceride (1-18:0, 2-18:1) [nucleus]. diglyceride (1-18:0, 2-18:1) transport, nucleus-cytoplasm (reversible), no gene assigned.
- diglyceride (1-18:0, 2-18:1) [nucleus] => diglyceride (1-18:0, 2-18:1) [cytoplasm]. diglyceride (1-18:0, 2-18:1) transport, nucleus-cytoplasm, no gene assigned.
- ceramide-2' (C24) [Golgi] + 1-phosphatidyl-1D-myo-inositol (1-18:1, 2-18:1) [Golgi membrane] => inositol-P-ceramide B' (C24) [Golgi] + diglyceride (1-18:1, 2-18:1) [Golgi membrane]. IPC synthase (PI (1-18:1, 2-18:1) ceramide-2' (C24)) (EC 2.-.-.-), encoded by A0A0L8RPH3_SACEU and A0A0L8RFW3_SACEU.
- diglyceride (1-18:1, 2-18:1) [Golgi membrane] => diglyceride (1-18:1, 2-18:1) [endoplasmic reticulum membrane]. diglyceride (1-18:1, 2-18:1) transport, ER membrane-Golgi membrane (reversible), no gene assigned.